Alanine and aspartate metabolism in Neisseria macacae ATCC 33926
Subsystem of AGORA2 Neisseria macacae ATCC 33926, a genome-scale metabolic model of Neisseria macacae ATCC 33926, version 2.01. It holds 9 reactions and 10 genes.
Reactions are grouped by the subsystem they have in other AGORA2 strains.

- L-alanine <-> D-alanine in the cytoplasm. Alanine Racemase (EC 5.1.1.1), encoded by 997348.4.1024.peg. Rhea 20252; KEGG R00401; MetaNetX MNXR95693.
- 2 D-alanine + ATP -> ADP + D-Alanyl-D-alanine + H+ + phosphate in the cytoplasm. D-alanine--D-alanine ligase (EC 6.3.2.4), no gene assigned. MetaNetX MNXR614.
- D-alanine + FAD + H2O -> FADH2 + Ammonium + Pyruvate in the cytoplasm. D-Amino acid dehydrogenase (EC 1.4.99.1), encoded by g.28897.CDS.1328. MetaNetX MNXR82105.
- N-acetyl-L-aspartate(2-) + H2O -> Acetate + L-aspartate in the cytoplasm. N-Acetyl-L-Aspartate Amidohydrolase (EC 3.5.1.15), encoded by g.28897.CDS.2429 or g.28897.CDS.2319. MetaNetX MNXR101806.
- L-aspartate + ATP + L-citrulline -> AMP + N(omega)-(L-Arginino)succinate + H+ + Diphosphate in the cytoplasm. Argininosuccinate Synthase (EC 6.3.4.5), encoded by 997348.4.187_23.peg. Rhea 10935; KEGG R01954; MetaNetX MNXR95949.
- N(omega)-(L-Arginino)succinate <-> L-arginine + Fumarate in the cytoplasm. Argininosuccinate Lyase (EC 4.3.2.1), encoded by 997348.4.1393_26.peg or 997348.4.2172_25.peg. Rhea 24023; KEGG R01086; MetaNetX MNXR95948.
- L-aspartate -> Fumarate + Ammonium in the cytoplasm. L-aspartase (EC 4.3.1.1), encoded by g.28897.CDS.1995. Rhea 16604; KEGG R00490; MetaNetX MNXR96099.
- 2-Oxoglutarate + L-aspartate <-> L-glutamate + Oxaloacetate in the cytoplasm. Aspartate Transaminase (EC 2.6.1.1), encoded by 997348.4.507.peg. Rhea 21827; KEGG R00355; MetaNetX MNXR96079.
- L-asparagine + H2O -> L-aspartate + Ammonium in the cytoplasm. L-Asparagine Amidohydrolase / Cyanoamino Acid Metabolism / Nitrogen Metabolism Ec:3.5.1.1 Ec:3.5.1.38, encoded by 997348.4.837_15.peg. MetaNetX MNXR81754.

Genes: 997348.4.1024.peg, 997348.4.1393_26.peg, 997348.4.2172_25.peg, 997348.4.187_23.peg, g.28897.CDS.1995, 997348.4.507.peg, g.28897.CDS.1328, g.28897.CDS.2429, g.28897.CDS.2319, 997348.4.837_15.peg